One subsystem of EMBL GEMs Xanthomonas fragariae, a genome-scale metabolic model of Xanthomonas fragariae: 8 reactions and 4 genes.
The model file names no subsystems; reactions are grouped by the subsystem or pathway that their identifiers have in BiGG, VMH, KEGG or MetaCyc, so a group may be only a fragment of its pathway.

- L-Arginine + H2O -> Urea + L Ornithine in the cytosol. Arginase (EC 3.5.3.1), encoded by rocF.
- Carbamoyl phosphate + L Ornithine <-> L-Citrulline + H+ + Phosphate in the cytosol. Ornithine carbamoyltransferase (EC 2.1.3.3), encoded by PD885_RS12500.
- N2-Acetyl-L-ornithine + L-Glutamate <-> N-Acetyl-L-glutamate + L Ornithine in the cytosol. Ornithine transacetylase (EC 2.3.1.35), no gene assigned.
- (R)-2,3-Dihydroxy-3-methylpentanoate -> H2O + R 2 Oxo 3 methylpentanoate in the cytosol. Dihydroxy acid dehydratase  2 3 dihydroxy 3 methylpentanoate, no gene assigned.
- H2O + L-Isoleucine + NAD+ <-> H+ + NADH + Ammonium + R 2 Oxo 3 methylpentanoate in the cytosol. Isoleucine dehydrogenase (EC 1.4.1.20, 1.4.1.9), encoded by WP_002810333.1.
- CoA + NAD+ + S Methylmalonate semialdehyde -> CO2 + NADH + Propanoyl-CoA in the cytosol. Methylmalonate semialdehyde dehydrogenase  acylating, no gene assigned.
- O-Succinyl-L-homoserine + Methanethiol -> H+ + L-Methionine + Succinate in the cytosol. O succinylhomoserine lyase  methanethiol (EC 4.2.99.9), no gene assigned.
- L-Cysteine + H2O -> H+ + Hydrogen sulfide + Ammonium + Pyruvate in the cytosol. Tryptophanase  L cysteine (EC 4.4.1.1, 4.4.1.28, 4.4.1.8), encoded by WP_002811244.1.

Genes: rocF, WP_002810333.1, PD885_RS12500, WP_002811244.1

Subsystem: Amino acids and related molecules